Sobic.007G182101 targets
Sorghum bicolor, PlantRegMap

Method: promoter scan with the factor's binding motif, no further support

Genes with the motif in their promoter (904):
Sobic.001G002600, Sobic.001G005000, Sobic.001G010800, Sobic.001G011700, Sobic.001G016200, Sobic.001G016350, Sobic.001G019800, Sobic.001G020000, Sobic.001G020600, Sobic.001G026900, Sobic.001G029200, Sobic.001G033400, Sobic.001G038800, Sobic.001G040300, Sobic.001G041600, Sobic.001G042500, Sobic.001G044800, Sobic.001G046900, Sobic.001G056100, Sobic.001G058900, Sobic.001G069600, Sobic.001G069800, Sobic.001G069900, Sobic.001G072200, Sobic.001G078100,
Sobic.001G085100, Sobic.001G086000, Sobic.001G094600, Sobic.001G100000, Sobic.001G116200, Sobic.001G116600, Sobic.001G124300, Sobic.001G126800, Sobic.001G129900, Sobic.001G132500, Sobic.001G143600, Sobic.001G146000, Sobic.001G149901, Sobic.001G151700, Sobic.001G151800, Sobic.001G151900, Sobic.001G155800, Sobic.001G158900, Sobic.001G165700, Sobic.001G167600, Sobic.001G167800, Sobic.001G168250, Sobic.001G168400, Sobic.001G181200, Sobic.001G186500,
Sobic.001G189700, Sobic.001G195600, Sobic.001G196000, Sobic.001G198600, Sobic.001G208200, Sobic.001G208300, Sobic.001G217200, Sobic.001G219200, Sobic.001G220600, Sobic.001G222000, Sobic.001G222100, Sobic.001G222150, Sobic.001G226000, Sobic.001G234300, Sobic.001G235000, Sobic.001G238900, Sobic.001G239100, Sobic.001G253900, Sobic.001G256300, Sobic.001G258900, Sobic.001G261250, Sobic.001G261432, Sobic.001G263200, Sobic.001G271600, Sobic.001G272532,
Sobic.001G272600, Sobic.001G278600, Sobic.001G290100, Sobic.001G294600, Sobic.001G296600, Sobic.001G300000, Sobic.001G310500, Sobic.001G320101, Sobic.001G333500, Sobic.001G335400, Sobic.001G337100, Sobic.001G339200, Sobic.001G343300, Sobic.001G347201, Sobic.001G347901, Sobic.001G352600, Sobic.001G353400, Sobic.001G365800, Sobic.001G372100, Sobic.001G380200, Sobic.001G382400, Sobic.001G383700, Sobic.001G383800, Sobic.001G389800, Sobic.001G398800,
Sobic.001G399800, Sobic.001G401200, Sobic.001G401600, Sobic.001G418100, Sobic.001G420500, Sobic.001G426200, Sobic.001G435201, Sobic.001G437801, Sobic.001G438100, Sobic.001G441600, Sobic.001G444300, Sobic.001G446000, Sobic.001G447700, Sobic.001G452400, Sobic.001G454800, Sobic.001G455433, Sobic.001G455500, Sobic.001G459800, Sobic.001G462300, Sobic.001G477300, Sobic.001G477350, Sobic.001G485700, Sobic.001G485800, Sobic.001G486900, Sobic.001G492600,
Sobic.001G494950, Sobic.001G502100, Sobic.001G502200, Sobic.001G508400, Sobic.001G509100, Sobic.001G526600, Sobic.001G533700, Sobic.001G538100, Sobic.001G543700, Sobic.002G002500, Sobic.002G009900, Sobic.002G011400, Sobic.002G013300, Sobic.002G014200, Sobic.002G014300, Sobic.002G015600, Sobic.002G020400, Sobic.002G020600, Sobic.002G021700, Sobic.002G026200, Sobic.002G027700, Sobic.002G039700, Sobic.002G039900, Sobic.002G045300, Sobic.002G046100,
Sobic.002G048700, Sobic.002G048800, Sobic.002G050900, Sobic.002G051700, Sobic.002G053100, Sobic.002G054600, Sobic.002G056800, Sobic.002G056900, Sobic.002G061100, Sobic.002G064400, Sobic.002G064750, Sobic.002G067400, Sobic.002G067500, Sobic.002G074500, Sobic.002G076200, Sobic.002G076400, Sobic.002G081050, Sobic.002G083200, Sobic.002G083400, Sobic.002G092400, Sobic.002G093000, Sobic.002G097000, Sobic.002G099866, Sobic.002G125300, Sobic.002G127900,
Sobic.002G130601, Sobic.002G131100, Sobic.002G134700, Sobic.002G138700, Sobic.002G139400, Sobic.002G140700, Sobic.002G147500, Sobic.002G148550, Sobic.002G164300, Sobic.002G166300, Sobic.002G166500, Sobic.002G166800, Sobic.002G177500, Sobic.002G185300, Sobic.002G185500, Sobic.002G187032, Sobic.002G187700, Sobic.002G193300, Sobic.002G194500, Sobic.002G197650, Sobic.002G198300, Sobic.002G205700, Sobic.002G207500, Sobic.002G210200, Sobic.002G213500,
Sobic.002G223600, Sobic.002G223650, Sobic.002G223700, Sobic.002G230500, Sobic.002G237700, Sobic.002G238300, Sobic.002G238500, Sobic.002G239300, Sobic.002G240400, Sobic.002G242200, Sobic.002G253100, Sobic.002G272800, Sobic.002G273300, Sobic.002G275100, Sobic.002G276600, Sobic.002G277600, Sobic.002G281700, Sobic.002G286100, Sobic.002G286632, Sobic.002G292700, Sobic.002G293100, Sobic.002G293500, Sobic.002G299200, Sobic.002G300000, Sobic.002G301800,
Sobic.002G302000, Sobic.002G305000, Sobic.002G306000, Sobic.002G309600, Sobic.002G310800, Sobic.002G311200, Sobic.002G313300, Sobic.002G314200, Sobic.002G317400, Sobic.002G318800, Sobic.002G323700, Sobic.002G325700, Sobic.002G328500, Sobic.002G330900, Sobic.002G331800, Sobic.002G339600, Sobic.002G343300, Sobic.002G343901, Sobic.002G348200, Sobic.002G357900, Sobic.002G358400, Sobic.002G358500, Sobic.002G363300, Sobic.002G366700, Sobic.002G368400,
Sobic.002G374600, Sobic.002G375300, Sobic.002G378900, Sobic.002G379750, Sobic.002G380400, Sobic.002G383300, Sobic.002G386900, Sobic.002G393400, Sobic.002G394000, Sobic.002G394500, Sobic.002G394550, Sobic.002G394600, Sobic.002G405700, Sobic.002G406400, Sobic.002G406500, Sobic.002G408700, Sobic.002G411500, Sobic.002G412700, Sobic.002G417300, Sobic.002G420900, Sobic.002G421600, Sobic.002G424900, Sobic.002G426501, Sobic.002G428600, Sobic.002G429800,
Sobic.002G431100, Sobic.003G003900, Sobic.003G009700, Sobic.003G010900, Sobic.003G019100, Sobic.003G034100, Sobic.003G038500, Sobic.003G038600, Sobic.003G039900, Sobic.003G043900, Sobic.003G045100, Sobic.003G052300, Sobic.003G053400, Sobic.003G061900, Sobic.003G062200, Sobic.003G065501, Sobic.003G066900, Sobic.003G070500, Sobic.003G073700, Sobic.003G079100, Sobic.003G084300, Sobic.003G084900, Sobic.003G092200, Sobic.003G101600, Sobic.003G102500,
Sobic.003G104000, Sobic.003G108401, Sobic.003G110100, Sobic.003G120800, Sobic.003G125266, Sobic.003G125701, Sobic.003G125851, Sobic.003G127400, Sobic.003G127800, Sobic.003G128100, Sobic.003G128700, Sobic.003G130800, Sobic.003G151600, Sobic.003G159000, Sobic.003G174700, Sobic.003G174800, Sobic.003G181600, Sobic.003G188300, Sobic.003G189800, Sobic.003G190100, Sobic.003G191400, Sobic.003G191500, Sobic.003G194800, Sobic.003G198100, Sobic.003G198150,
Sobic.003G200600, Sobic.003G203800, Sobic.003G204000, Sobic.003G204501, Sobic.003G216700, Sobic.003G223800, Sobic.003G224700, Sobic.003G225900, Sobic.003G228100, Sobic.003G229300, Sobic.003G232700, Sobic.003G237100, Sobic.003G238400, Sobic.003G244500, Sobic.003G254200, Sobic.003G258300, Sobic.003G258400, Sobic.003G266900, Sobic.003G267400, Sobic.003G273400, Sobic.003G277200, Sobic.003G300000, Sobic.003G300500, Sobic.003G306000, Sobic.003G316200,
Sobic.003G325700, Sobic.003G328000, Sobic.003G333501, Sobic.003G346100, Sobic.003G347520, Sobic.003G354050, Sobic.003G355200, Sobic.003G368901, Sobic.003G369000, Sobic.003G370200, Sobic.003G373600, Sobic.003G376500, Sobic.003G376700, Sobic.003G377000, Sobic.003G379450, Sobic.003G379800, Sobic.003G388201, Sobic.003G390800, Sobic.003G394300, Sobic.003G395300, Sobic.003G398200, Sobic.003G401200, Sobic.003G402900, Sobic.003G406300, Sobic.003G406800,
Sobic.003G412800, Sobic.003G416500, Sobic.003G418733, Sobic.003G425500, Sobic.003G430400, Sobic.003G437500, Sobic.003G438200, Sobic.003G440700, Sobic.003G442300, Sobic.004G000400, Sobic.004G007500, Sobic.004G011700, Sobic.004G012700, Sobic.004G013100, Sobic.004G018500, Sobic.004G022366, Sobic.004G023900, Sobic.004G032000, Sobic.004G032100, Sobic.004G033200, Sobic.004G033300, Sobic.004G036300, Sobic.004G036700, Sobic.004G037200, Sobic.004G039600,
Sobic.004G049500, Sobic.004G053400, Sobic.004G053900, Sobic.004G058000, Sobic.004G062200, Sobic.004G062500, Sobic.004G063900, Sobic.004G064900, Sobic.004G067000, Sobic.004G067850, Sobic.004G070900, Sobic.004G087300, Sobic.004G088800, Sobic.004G099900, Sobic.004G106250, Sobic.004G106900, Sobic.004G114300, Sobic.004G116050, Sobic.004G116800, Sobic.004G119100, Sobic.004G122500, Sobic.004G126601, Sobic.004G133500, Sobic.004G139300, Sobic.004G142400,
Sobic.004G155800, Sobic.004G161800, Sobic.004G162000, Sobic.004G163700, Sobic.004G166800, Sobic.004G167400, Sobic.004G167600, Sobic.004G167700, Sobic.004G171000, Sobic.004G177300, Sobic.004G178800, Sobic.004G179700, Sobic.004G181600, Sobic.004G181700, Sobic.004G186900, Sobic.004G200200, Sobic.004G204500, Sobic.004G207600, Sobic.004G207700, Sobic.004G224800, Sobic.004G224900, Sobic.004G230800, Sobic.004G231400, Sobic.004G232700, Sobic.004G234832,
Sobic.004G243900, Sobic.004G250300, Sobic.004G256200, Sobic.004G267700, Sobic.004G268600, Sobic.004G270100, Sobic.004G278400, Sobic.004G280100, Sobic.004G281750, Sobic.004G285800, Sobic.004G288700, Sobic.004G293900, Sobic.004G298700, Sobic.004G311750, Sobic.004G311900, Sobic.004G313200, Sobic.004G314000, Sobic.004G319700, Sobic.004G325100, Sobic.004G325150, Sobic.004G327150, Sobic.004G328100, Sobic.004G331300, Sobic.004G339900, Sobic.004G346500,
Sobic.004G348000, Sobic.004G351400, Sobic.004G351500, Sobic.004G352500, Sobic.004G352600, Sobic.004G359700, Sobic.005G000800, Sobic.005G005700, Sobic.005G016100, Sobic.005G019650, Sobic.005G020800, Sobic.005G021950, Sobic.005G022100, Sobic.005G022200, Sobic.005G024700, Sobic.005G026700, Sobic.005G034000, Sobic.005G034500, Sobic.005G039500, Sobic.005G041700, Sobic.005G045800, Sobic.005G055000, Sobic.005G056000, Sobic.005G058900, Sobic.005G059400,
Sobic.005G061000, Sobic.005G064600, Sobic.005G073600, Sobic.005G074400, Sobic.005G080400, Sobic.005G085400, Sobic.005G090800, Sobic.005G100900, Sobic.005G101900, Sobic.005G102700, Sobic.005G102750, Sobic.005G103100, Sobic.005G103500, Sobic.005G106200, Sobic.005G110541, Sobic.005G120800, Sobic.005G127900, Sobic.005G129716, Sobic.005G130200, Sobic.005G139075, Sobic.005G139150, Sobic.005G144201, Sobic.005G145300, Sobic.005G146300, Sobic.005G149100,
Sobic.005G149200, Sobic.005G162600, Sobic.005G171800, Sobic.005G172300, Sobic.005G172700, Sobic.005G172800, Sobic.005G176100, Sobic.005G177700, Sobic.005G180700, Sobic.005G185200, Sobic.005G189100, Sobic.005G194100, Sobic.005G195800, Sobic.005G196800, Sobic.005G196900, Sobic.005G198100, Sobic.005G199700, Sobic.005G201000, Sobic.005G206300, Sobic.005G207550, Sobic.005G208100, Sobic.005G210300, Sobic.005G211400, Sobic.005G220101, Sobic.005G230300,
Sobic.006G003300, Sobic.006G003800, Sobic.006G003850, Sobic.006G005000, Sobic.006G011000, Sobic.006G012900, Sobic.006G016700, Sobic.006G020350, Sobic.006G021250, Sobic.006G025700, Sobic.006G031400, Sobic.006G031500, Sobic.006G036500, Sobic.006G039000, Sobic.006G041000, Sobic.006G042000, Sobic.006G048775, Sobic.006G050900, Sobic.006G051750, Sobic.006G065800, Sobic.006G072400, Sobic.006G075450, Sobic.006G082850, Sobic.006G088000, Sobic.006G089200,
Sobic.006G090300, Sobic.006G102900, Sobic.006G121900, Sobic.006G124900, Sobic.006G129200, Sobic.006G129466, Sobic.006G130900, Sobic.006G131700, Sobic.006G143200, Sobic.006G143300, Sobic.006G146500, Sobic.006G147600, Sobic.006G152600, Sobic.006G157300, Sobic.006G157400, Sobic.006G163700, Sobic.006G163800, Sobic.006G165400, Sobic.006G166000, Sobic.006G188000, Sobic.006G190300, Sobic.006G192500, Sobic.006G201450, Sobic.006G206700, Sobic.006G206800,
Sobic.006G216400, Sobic.006G224200, Sobic.006G247700, Sobic.006G251200, Sobic.006G252400, Sobic.006G257200, Sobic.006G260800, Sobic.006G268500, Sobic.006G271200, Sobic.006G271900, Sobic.006G274700, Sobic.006G274800, Sobic.006G282200, Sobic.007G001100, Sobic.007G006200, Sobic.007G011200, Sobic.007G012400, Sobic.007G013900, Sobic.007G015600, Sobic.007G017100, Sobic.007G023600, Sobic.007G023700, Sobic.007G028001, Sobic.007G036700, Sobic.007G040200,
Sobic.007G042800, Sobic.007G042900, Sobic.007G043000, Sobic.007G043500, Sobic.007G047700, Sobic.007G053300, Sobic.007G053400, Sobic.007G056900, Sobic.007G062700, Sobic.007G065800, Sobic.007G069600, Sobic.007G075700, Sobic.007G076800, Sobic.007G077001, Sobic.007G077100, Sobic.007G078100, Sobic.007G079200, Sobic.007G080300, Sobic.007G080840, Sobic.007G088000, Sobic.007G096900, Sobic.007G105900, Sobic.007G117100, Sobic.007G123850, Sobic.007G124100,
Sobic.007G126400, Sobic.007G131900, Sobic.007G133800, Sobic.007G139600, Sobic.007G142900, Sobic.007G143700, Sobic.007G154701, Sobic.007G164400, Sobic.007G165600, Sobic.007G168600, Sobic.007G176100, Sobic.007G176600, Sobic.007G184400, Sobic.007G184500, Sobic.007G187700, Sobic.007G188400, Sobic.007G188900, Sobic.007G189000, Sobic.007G189800, Sobic.007G201900, Sobic.007G204200, Sobic.007G204400, Sobic.007G214700, Sobic.007G217500, Sobic.007G217800,
Sobic.007G222900, Sobic.007G223200, Sobic.008G001100, Sobic.008G009200, Sobic.008G009300, Sobic.008G015300, Sobic.008G020000, Sobic.008G024000, Sobic.008G025700, Sobic.008G031200, Sobic.008G032100, Sobic.008G035000, Sobic.008G036500, Sobic.008G037800, Sobic.008G042500, Sobic.008G048966, Sobic.008G051100, Sobic.008G051700, Sobic.008G063100, Sobic.008G068000, Sobic.008G070600, Sobic.008G075350, Sobic.008G080900, Sobic.008G082900, Sobic.008G088200,
Sobic.008G101900, Sobic.008G103800, Sobic.008G103900, Sobic.008G106000, Sobic.008G107000, Sobic.008G110300, Sobic.008G111100, Sobic.008G111150, Sobic.008G113100, Sobic.008G122250, Sobic.008G123300, Sobic.008G130000, Sobic.008G132600, Sobic.008G133400, Sobic.008G133500, Sobic.008G136200, Sobic.008G138600, Sobic.008G144900, Sobic.008G147000, Sobic.008G148000, Sobic.008G148900, Sobic.008G153400, Sobic.008G154600, Sobic.008G156100, Sobic.008G159100,
Sobic.008G163100, Sobic.008G170600, Sobic.008G173400, Sobic.008G174300, Sobic.008G175400, Sobic.008G176500, Sobic.008G176600, Sobic.008G180200, Sobic.008G181000, Sobic.008G183700, Sobic.008G185900, Sobic.008G187200, Sobic.008G187500, Sobic.008G190600, Sobic.008G193400, Sobic.009G001200, Sobic.009G007500, Sobic.009G010400, Sobic.009G012200, Sobic.009G014400, Sobic.009G016900, Sobic.009G017600, Sobic.009G020500, Sobic.009G020900, Sobic.009G025400,
Sobic.009G026300, Sobic.009G026400, Sobic.009G030600, Sobic.009G030800, Sobic.009G040325, Sobic.009G042600, Sobic.009G045400, Sobic.009G052800, Sobic.009G055550, Sobic.009G055800, Sobic.009G056300, Sobic.009G059600, Sobic.009G067600, Sobic.009G072033, Sobic.009G080200, Sobic.009G086200, Sobic.009G087850, Sobic.009G094450, Sobic.009G094800, Sobic.009G108400, Sobic.009G116000, Sobic.009G118500, Sobic.009G121400, Sobic.009G137300, Sobic.009G139400,
Sobic.009G145000, Sobic.009G166400, Sobic.009G171600, Sobic.009G173500, Sobic.009G175100, Sobic.009G190500, Sobic.009G199800, Sobic.009G200200, Sobic.009G200900, Sobic.009G207200, Sobic.009G207300, Sobic.009G213500, Sobic.009G213700, Sobic.009G218700, Sobic.009G224300, Sobic.009G225700, Sobic.009G232266, Sobic.009G236400, Sobic.009G239500, Sobic.009G256000, Sobic.009G259100, Sobic.010G000700, Sobic.010G001400, Sobic.010G001800, Sobic.010G004400,
Sobic.010G007300, Sobic.010G008700, Sobic.010G009300, Sobic.010G012300, Sobic.010G013500, Sobic.010G015400, Sobic.010G015900, Sobic.010G016500, Sobic.010G019100, Sobic.010G021800, Sobic.010G022100, Sobic.010G022400, Sobic.010G024600, Sobic.010G027300, Sobic.010G027500, Sobic.010G028800, Sobic.010G033300, Sobic.010G036700, Sobic.010G038200, Sobic.010G044400, Sobic.010G044900, Sobic.010G048700, Sobic.010G050100, Sobic.010G050700, Sobic.010G052833,
Sobic.010G054600, Sobic.010G055500, Sobic.010G058800, Sobic.010G059900, Sobic.010G063200, Sobic.010G065200, Sobic.010G067700, Sobic.010G069900, Sobic.010G070500, Sobic.010G070600, Sobic.010G073500, Sobic.010G074300, Sobic.010G074900, Sobic.010G077100, Sobic.010G077300, Sobic.010G080200, Sobic.010G094900, Sobic.010G098600, Sobic.010G099200, Sobic.010G099300, Sobic.010G102600, Sobic.010G111000, Sobic.010G115900, Sobic.010G118500, Sobic.010G123500,
Sobic.010G125000, Sobic.010G125900, Sobic.010G140200, Sobic.010G150575, Sobic.010G151801, Sobic.010G158000, Sobic.010G168200, Sobic.010G170500, Sobic.010G170550, Sobic.010G174500, Sobic.010G180000, Sobic.010G182966, Sobic.010G183100, Sobic.010G184600, Sobic.010G187700, Sobic.010G194100, Sobic.010G199300, Sobic.010G201388, Sobic.010G205200, Sobic.010G205300, Sobic.010G206000, Sobic.010G207400, Sobic.010G212350, Sobic.010G212700, Sobic.010G217100,
Sobic.010G218000, Sobic.010G221800, Sobic.010G221900, Sobic.010G223700, Sobic.010G224900, Sobic.010G225001, Sobic.010G231700, Sobic.010G231800, Sobic.010G233600, Sobic.010G235400, Sobic.010G235700, Sobic.010G237800, Sobic.010G239300, Sobic.010G244300, Sobic.010G244400, Sobic.010G248800, Sobic.010G250400, Sobic.010G253200, Sobic.010G253250, Sobic.010G254700, Sobic.010G258000, Sobic.010G260200, Sobic.010G263500, Sobic.010G264200, Sobic.010G266800,
Sobic.010G273700, Sobic.010G274200, Sobic.010G274300, Sobic.010G279100
